Carbohydrate-active enzymes of one genome, by CAZy family (locus or protein name [GenBank protein]).
Glycoside Hydrolases (GH) in 9 proteins; GlycosylTransferases (GT) in 27 proteins; Carbohydrate Esterases (CE) in 1 proteins; Carbohydrate-Binding Modules (CBM) in 4 proteins

GH3
  HBA47_07990 (NagZ) [QIP47869.1]
GH23
  HBA47_04005 (fragment) [QIP47172.1]
  HBA47_04785 [QIP47308.1]
  HBA47_04190 [QIP47200.1]
GH23+CBM50+CBM50
  HBA47_03185 [QIP47043.1]
GH65
  HBA47_07765 [QIP47828.1]
GH102
  HBA47_10315 [QIP48256.1]
GH103
  HBA47_02345 (MltB) [QIP46909.1]
GH108
  HBA47_03405 [QIP47074.1]
GT2
  HBA47_06445 [QIP47600.1]
  HBA47_04920 [QIP47335.1]
  HBA47_04810 [QIP47313.1]
  HBA47_05260 [QIP47394.1]
  HBA47_08730 [QIP47998.1]
  HBA47_05765 [QIP47481.1]
  HBA47_02625 [QIP46954.1]
  HBA47_07665 [QIP47809.1]
GT4
  HBA47_04805 [QIP47312.1]
  HBA47_07660 [QIP47808.1]
GT9
  HBA47_00205 (WaaC) [QIP46550.1]
  HBA47_01550 (WaaF) [QIP46781.1]
GT19
  HBA47_10795 (LpxB) [QIP48325.1]
GT25
  HBA47_04800 [QIP47311.1]
GT28
  HBA47_07085 (MurG) [QIP47711.1]
GT30
  HBA47_00545 [QIP46604.1]
GT41
  HBA47_09915 [QIP48188.1]
GT51
  HBA47_06755 [QIP47654.1]
GT52
  HBA47_02620 [QIP46953.1]
GT104
  HBA47_09055 (EarP) [QIP48049.1]
GT107+GT107
  HBA47_09575 [QIP48133.1]
GT111
  HBA47_04820 [QIP47315.1]
GT119
  HBA47_07090 (FtsW) [QIP47712.1]
  HBA47_07820 (RodA) [QIP47839.1]
GTnc
  HBA47_08530 [QIP48451.1]
  HBA47_02870 (PseG) [QIP46995.1]
  HBA47_08105 (fragment) [QIP47886.1]
CE11
  HBA47_10550 [QIP48291.1]
CBM50
  HBA47_04220 [QIP47205.1]
  HBA47_06905 [QIP47683.1]
CBM50+CBM50
  HBA47_08680 [QIP47990.1]

Together, these records describe Kingella kingae ATCC 23332.